# Cell cycle organisation > organelle division > plastid division > peptidoglycan system > UDP-N-acetylmuramic acid formation > enzyme MurB

Organism: Solanum tuberosum
Source: MapMan bin assignment (PLAZA 5.0)

Genes assigned to this bin (1):
- LOC102604841 (UDP-N-acetylenolpyruvoylglucosamine reductase-like)

Identifier: 13.6.1.8.1.2
Parent bin: Cell cycle organisation > organelle division > plastid division > peptidoglycan system > UDP-N-acetylmuramic acid formation
